Organism: Limnospira maxima CS-328. Proteins placed by automatic annotation (unreviewed entries).

Sub-pathway: D-ribose 5-phosphate from D-ribulose 5-phosphate (non-oxidative stage)
Step 1 of 1: ribose-5-phosphate isomerase (EC 5.3.1.6). Genes: rpiA (AmaxDRAFT_0055, B5VU11)
  aldehydo-D-ribose 5-phosphate = D-ribulose 5-phosphate [RHEA:14657]

Sub-pathway: D-glyceraldehyde 3-phosphate and beta-D-fructose 6-phosphate from D-ribose 5-phosphate and D-xylulose 5-phosphate (non-oxidative stage)
Step 2 of 3: transaldolase (EC 2.2.1.2). Genes: tal (AmaxDRAFT_5142, B5W8P2)
  D-sedoheptulose 7-phosphate + D-glyceraldehyde 3-phosphate = D-erythrose 4-phosphate + beta-D-fructose 6-phosphate [RHEA:17053]

Sub-pathway: D-ribulose 5-phosphate from D-glucose 6-phosphate (oxidative stage)
Step 2 of 3: 6-phosphogluconolactonase (EC 3.1.1.31). Genes: pgl (AmaxDRAFT_1053, B5VX11)
  6-phospho-D-glucono-1,5-lactone + H2O = 6-phospho-D-gluconate + H(+) [RHEA:12556]
Step 3 of 3: phosphogluconate dehydrogenase (NADP(+)-dependent, decarboxylating) (EC 1.1.1.44). Genes: AmaxDRAFT_2594 (B5W1E8)
  6-phospho-D-gluconate + NADP(+) = D-ribulose 5-phosphate + CO2 + NADPH [RHEA:10116]

Pathway: pentose phosphate pathway (carbohydrate degradation) in Limnospira maxima CS-328.
